Taurine biosynthesis in Lottia gigantea

Class: Organosulfur biosynthesis. Proteins placed by automatic annotation (unreviewed entries).

Sub-pathway: hypotaurine from L-cysteine
Step 1 of 2: cysteine dioxygenase (EC 1.13.11.20). Genes: LOTGIDRAFT_204525 (V3ZVE8)
  L-cysteine + O2 = 3-sulfino-L-alanine + H(+) [RHEA:20441]
